L-threonine degradation via oxydo-reductase pathway in Phocaeicola coprophilus DSM 18228 = JCM 13818

Class: Amino-acid degradation. Proteins placed by automatic annotation (unreviewed entries).

Sub-pathway: glycine from L-threonine
Step 2 of 2: glycine C-acetyltransferase (EC 2.3.1.29). Genes: kbl (BACCOPRO_00249, S0F8A5)
  glycine + acetyl-CoA = (2S)-2-amino-3-oxobutanoate + CoA [RHEA:20736]
